Organism: Pirellulimonas nuda. Proteins placed by automatic annotation (unreviewed entries).

Member: 6-carboxytetrahydropterin synthase (EC 4.1.2.50). Genes: Pla175_20510 (A0A518DB07), Pla175_51950 (A0A518DJV4)
  7,8-dihydroneopterin 3'-triphosphate + H2O = 6-carboxy-5,6,7,8-tetrahydropterin + triphosphate + acetaldehyde + 2 H(+) [RHEA:27966]
Member: 7-carboxy-7-deazaguanine synthase (EC 4.3.99.3). Genes: queE (Pla175_12010, A0A518D8Q5)
  6-carboxy-5,6,7,8-tetrahydropterin + H(+) = 7-carboxy-7-carbaguanine + NH4(+) [RHEA:27974]
Member: 7-cyano-7-deazaguanine synthase (EC 6.3.4.20). Genes: queC (Pla175_10120, A0A518D834)
  7-carboxy-7-carbaguanine + NH4(+) + 2 ATP = 7-cyano-7-carbaguanine + 2 AMP + 2 diphosphate + 2 H(+) [RHEA:27982]

Pathway: 7-cyano-7-deazaguanine biosynthesis (purine metabolism) in Pirellulimonas nuda.
